Purine catabolism in Clostridium celatum DSM 1785
Subsystem of AGORA2 Clostridium celatum DSM 1785, a genome-scale metabolic model of Clostridium celatum DSM 1785, version 2.01. It holds 12 reactions and 18 genes.

1. 5aizc decarboxylase (5AIZCDC), EC 4.1.1.21
   5-amino-1-(5-phospho-D-ribosyl)imidazole-4-carboxylate + H+ => 5-amino-1-(5-phospho-D-ribosyl)imidazole + CO2  (cytosol)
   Genes: ((g.32222.CDS.1578)) or ((g.32222.CDS.1578))

2. adenosine hydrolase (ADNUC), EC 3.2.2.8
   Adenosine + H2O => Adenine + D-ribose  (cytosol)
   Genes: g.32222.CDS.2244

3. Purine-Nucleoside Phosphorylase (Deoxyadenosine) (PUNP2), EC 2.4.2.1
   2-deoxyadenosine + phosphate <=> 2-Deoxy-D-ribose 1-phosphate + Adenine  (cytosol)
   Genes: g.32222.CDS.2414 or g.32222.CDS.1229

4. Purine-Nucleoside Phosphorylase (Deoxyguanosine) (PUNP4), EC 2.4.2.1, 2.4.2.4
   Deoxyguanosine + phosphate <=> 2-Deoxy-D-ribose 1-phosphate + Guanine  (cytosol)
   Genes: g.32222.CDS.2414 or g.32222.CDS.1229

5. Purine-Nucleoside Phosphorylase (Deoxyinosine) (PUNP6), EC 2.4.2.1, 2.4.2.4
   Deoxyinosine + phosphate <=> 2-Deoxy-D-ribose 1-phosphate + Hypoxanthine  (cytosol)
   Genes: g.32222.CDS.2414 or g.32222.CDS.1229

6. Purine-Nucleoside Phosphorylase (Inosine) (PUNP5), EC 2.4.2.1, 2.4.2.15
   Inosine + phosphate <=> Hypoxanthine + alpha-D-Ribose 1-phosphate  (cytosol)
   Genes: g.32222.CDS.2414 or g.32222.CDS.1229

7. Purine-Nucleoside Phosphorylase (Guanosine) (PUNP3), EC 2.4.2.1, 2.4.2.15
   Guanosine + phosphate <=> Guanine + alpha-D-Ribose 1-phosphate  (cytosol)
   Genes: g.32222.CDS.1229 or g.32222.CDS.2414

8. Guanine Deaminase (GUAD), EC 3.5.4.3
   Guanine + H2O + H+ => Ammonium + Xanthine  (cytosol)
   Genes: g.32222.CDS.429

9. xanthine phosphoribosyltransferase (XPPT), EC 2.4.2.22, 2.4.2.8
   5-Phospho-alpha-D-ribose 1-diphosphate + Xanthine => Diphosphate + Xanthosine 5-phosphate  (cytosol)
   Genes: 545697.3.652.peg

10. Xanthine phosphoribosyltransferase, reversible (XPPTr), EC 2.4.2.22, 2.4.2.8
   Diphosphate + Xanthosine 5-phosphate <=> 5-Phospho-alpha-D-ribose 1-diphosphate + Xanthine  (cytosol)
   Genes: ((g.32222.CDS.2420 or g.32222.CDS.2807)) or ((g.32222.CDS.878))

11. Xanthine:NAD+ Oxidoreductase (r0502), EC 1.17.1.4
   H2O + NAD+ + Xanthine => H+ + NADH + Urate  (cytosol)
   Genes: (g.32222.CDS.311 or g.32222.CDS.41) and (g.32222.CDS.210 or g.32222.CDS.706) and (g.32222.CDS.171 or g.32222.CDS.955 or g.32222.CDS.602 or g.32222.CDS.862)

12. 5-Nucleotidase (IMP) (NTD11), EC 3.1.3.5, 3.1.3.99
   H2O + IMP => Inosine + phosphate  (cytosol)
   Genes: g.32222.CDS.2441